Glycolysis in Pseudoramibacter alactolyticus ATCC 23263

Class: Carbohydrate degradation. Proteins placed by automatic annotation (unreviewed entries).

Sub-pathway: D-glyceraldehyde 3-phosphate and glycerone phosphate from D-glucose
Step 2 of 4: glucose-6-phosphate isomerase (EC 5.3.1.9). Genes: pgi (HMP0721_0263, E6ME30)
  alpha-D-glucose 6-phosphate = beta-D-fructose 6-phosphate [RHEA:11816]
Step 3 of 4: 6-phosphofructokinase (EC 2.7.1.11). Genes: pfkA (HMP0721_0865, E6MFV4)
  beta-D-fructose 6-phosphate + ATP = beta-D-fructose 1,6-bisphosphate + ADP + H(+) [RHEA:16109]

Sub-pathway: D-glyceraldehyde 3-phosphate from glycerone phosphate
Step 1 of 1: triose-phosphate isomerase (EC 5.3.1.1). Genes: tpiA (HMP0721_0442, E6MEK9), HMP0721_0948 (E6MG15), tpiA (HMP0721_0974, E6MG41)
  D-glyceraldehyde 3-phosphate = dihydroxyacetone phosphate [RHEA:18585]

Sub-pathway: pyruvate from D-glyceraldehyde 3-phosphate
Step 2 of 5: phosphoglycerate kinase (EC 2.7.2.3). Genes: pgk (HMP0721_0441, E6MEK8)
  (2R)-3-phosphoglycerate + ATP = (2R)-3-phospho-glyceroyl phosphate + ADP [RHEA:14801]
Step 3 of 5: phosphoglycerate mutase (2,3-diphosphoglycerate-dependent) (EC 5.4.2.11); phosphoglycerate mutase (2,3-diphosphoglycerate-independent) (EC 5.4.2.12). Genes: gpmA (HMP0721_1446, E6MHG1)
  (2R)-2-phosphoglycerate = (2R)-3-phosphoglycerate [RHEA:15901]
Step 4 of 5: phosphopyruvate hydratase (EC 4.2.1.11). Genes: eno (HMP0721_1451, E6MHG6)
  (2R)-2-phosphoglycerate = phosphoenolpyruvate + H2O [RHEA:10164]
Step 5 of 5: pyruvate kinase (EC 2.7.1.40). Genes: pyk (HMP0721_0864, E6MFV3), HMP0721_2196 (E6MJL1)
  pyruvate + ATP = phosphoenolpyruvate + ADP + H(+) [RHEA:18157]

Not placed at a step:
Other members. Genes: HMP0721_2278 (E6MJU3)
